Triacylglycerol biosynthesis in Bradyrhizobium pachyrhizi

Class: Glycerolipid metabolism. Proteins placed by automatic annotation (unreviewed entries).

Member: diacylglycerol O-acyltransferase (EC 2.3.1.20). Genes: GPL21_34960 (A0A844SVD9)
  an acyl-CoA + a 1,2-diacyl-sn-glycerol = a triacyl-sn-glycerol + CoA [RHEA:10868]
